Organism: Desulfuromusa kysingii. Proteins placed by automatic annotation (unreviewed entries).

Sub-pathway: UMP from uracil
Step 1 of 1: uracil phosphoribosyltransferase (EC 2.4.2.9). Genes: upp (SAMN05660420_00763, A0A1H3X042)
  UMP + diphosphate = 5-phospho-alpha-D-ribose 1-diphosphate + uracil [RHEA:13017]

Pathway: UMP biosynthesis via salvage pathway (pyrimidine metabolism) in Desulfuromusa kysingii.
